Poxalicum (Penicillium-GEMs): L-rhamnose degradation II
Organism: Penicillium oxalicum
4 reactions and 5 genes.
The model file names no subsystems; reactions are grouped by the subsystem or pathway that their identifiers have in BiGG, VMH, KEGG or MetaCyc, so a group may be only a fragment of its pathway.

- L-rhamnofuranose + NAD+ => H+ (PROTON_CCO-CYTOSOL) + L-rhamnono-1,4-lactone + NADH. no name ENZRXN-18728, encoded by 4479.
- L-rhamnono-1,4-lactone + H2O => L-rhamnonate + H+ (PROTON_CCO-CYTOSOL). no name ENZRXN-18747, encoded by 822.
- L-rhamnonate => H2O + 2-dehydro-3-deoxy-L-rhamnonate. no name ENZRXN-18748, encoded by 4480.
- (S)-lactaldehyde + H2O + NADP+ => NADPH + 2 H+ (PROTON_CCO-CYTOSOL) + (S)-lactate. no name ENZRXN-18753, encoded by 3884 or 7927.

Genes: 4479, 822, 4480, 3884, 7927